MapMan bin: Carbohydrate metabolism > nucleotide sugar biosynthesis > UDP-D-glucuronic acid biosynthesis > myo-inositol oxidation pathway (MIOP) > myo-inositol oxygenase
Species: Zostera marina
Database: MapMan bin assignment (PLAZA 5.0)
Identifier: 3.13.3.2.1
Parent bin: Carbohydrate metabolism > nucleotide sugar biosynthesis > UDP-D-glucuronic acid biosynthesis > myo-inositol oxidation pathway (MIOP)

Genes assigned to this bin (2):
- Zosma01g22790
- Zosma05g02230
